Organism: Paraburkholderia caballeronis. Proteins placed by automatic annotation (unreviewed entries).

Sub-pathway: isopentenyl diphosphate from 1-deoxy-D-xylulose 5-phosphate
Step 1 of 6: 1-deoxy-D-xylulose-5-phosphate reductoisomerase (EC 1.1.1.267). Genes: dxr (SAMN05192542_105446, A0A1H7ND23)
  2-C-methyl-D-erythritol 4-phosphate + NADP(+) = 1-deoxy-D-xylulose 5-phosphate + NADPH + H(+) [RHEA:13717]
Step 2 of 6: 2-C-methyl-D-erythritol 4-phosphate cytidylyltransferase (EC 2.7.7.60). Genes: ispD (SAMN05192542_103297, A0A1H7JIE6)
  2-C-methyl-D-erythritol 4-phosphate + CTP + H(+) = 4-CDP-2-C-methyl-D-erythritol + diphosphate [RHEA:13429]
Step 3 of 6: 4-(cytidine 5'-diphospho)-2-C-methyl-D-erythritol kinase (EC 2.7.1.148). Genes: ispE (SAMN05192542_102456, A0A1H7HYG4)
  4-CDP-2-C-methyl-D-erythritol + ATP = 4-CDP-2-C-methyl-D-erythritol 2-phosphate + ADP + H(+) [RHEA:18437]
Step 4 of 6: 2-C-methyl-D-erythritol 2,4-cyclodiphosphate synthase (EC 4.6.1.12). Genes: ispF (SAMN05192542_103296, A0A1H7JIG9)
  4-CDP-2-C-methyl-D-erythritol 2-phosphate = 2-C-methyl-D-erythritol 2,4-cyclic diphosphate + CMP [RHEA:23864]
Step 5 of 6: (E)-4-hydroxy-3-methylbut-2-enyl-diphosphate synthase (flavodoxin) (EC 1.17.7.3). Genes: ispG (SAMN05192542_105344, A0A1H7N625)
  (2E)-4-hydroxy-3-methylbut-2-enyl diphosphate + oxidized [flavodoxin] + H2O + 2 H(+) = 2-C-methyl-D-erythritol 2,4-cyclic diphosphate + reduced [flavodoxin] [RHEA:43604]
Step 6 of 6: 4-hydroxy-3-methylbut-2-enyl diphosphate reductase (EC 1.17.7.4). Genes: ispH (SAMN05192542_1073, A0A1H7PIF6), ispH (SAMN05192542_12726, A0A1H7VT95)
  isopentenyl diphosphate + 2 oxidized [2Fe-2S]-[ferredoxin] + H2O = (2E)-4-hydroxy-3-methylbut-2-enyl diphosphate + 2 reduced [2Fe-2S]-[ferredoxin] + 2 H(+) [RHEA:24488]
  dimethylallyl diphosphate + 2 oxidized [2Fe-2S]-[ferredoxin] + H2O = (2E)-4-hydroxy-3-methylbut-2-enyl diphosphate + 2 reduced [2Fe-2S]-[ferredoxin] + 2 H(+) [RHEA:24825]
Step 6 of 6: 4-hydroxy-3-methylbut-2-enyl diphosphate reductase (EC 1.17.7.4). Genes: ispH (SAMN05192542_104252, A0A1H7L9R4)
  dimethylallyl diphosphate + 2 oxidized [2Fe-2S]-[ferredoxin] + H2O = (2E)-4-hydroxy-3-methylbut-2-enyl diphosphate + 2 reduced [2Fe-2S]-[ferredoxin] + 2 H(+) [RHEA:24825]
  isopentenyl diphosphate + 2 oxidized [2Fe-2S]-[ferredoxin] + H2O = (2E)-4-hydroxy-3-methylbut-2-enyl diphosphate + 2 reduced [2Fe-2S]-[ferredoxin] + 2 H(+) [RHEA:24488]

Pathway: isopentenyl diphosphate biosynthesis via DXP pathway (isoprenoid biosynthesis) in Paraburkholderia caballeronis.
